One subsystem of 223184.29 (emmamglass/ProbioticsAndWomensHealth), a genome-scale metabolic model of Kocuria marina: 12 reactions and 27 genes.
The model file names no subsystems; reactions are grouped by the subsystem or pathway that their identifiers have in BiGG, VMH, KEGG or MetaCyc, so a group may be only a fragment of its pathway.
The model names genes by KEGG entries, such as mdx:BTO20_12475. These are probably homologs, not this organism's own genes.

- 1-Alcohol + NAD ⇌ NADH + H+ + RCHO in the cytosol. primary_alcohol:NAD+ oxidoreductase (EC 1.1.1.1, 1.1.1.71), encoded by hal:VNG_2617G or mdx:BTO20_12475 or msm:MSMEG_6616 or paus:NCTC13651_01146 or ncl:C5F47_08205 or kod:HBK84_01455 or kod:HBK84_06505 or lft:FG051_08250.
- RCHO + H2O + NAD ⇌ Fatty acid + NADH + 2 H+ in the cytosol. Aldehyde:NAD+ oxidoreductase (EC 1.2.1.3, 1.2.1.5), encoded by sld:T261_0279 or bme:BMEII0141.
- FAD + Glutaryl-CoA + H+ ⇌ Crotonyl-CoA + FADH2 + CO2 in the cytosol. Glutaryl-CoA:(acceptor) 2,3-oxidoreductase (decarboxylating) (EC 1.3.99.7), encoded by kii:KocCE7_00315 or krs:EQG70_00335 or kii:KocCE7_08935 or kii:KocCE7_02560 or krh:KRH_20950.
- H2O + Crotonyl-CoA ⇌ (S)-3-Hydroxybutyryl-CoA in the cytosol. Probable Enoyl-Coa Hydratase/Isomerase (EC 4.2.1.-, 4.2.1.17, 4.2.1.55), encoded by dex:HWD60_13890 or kod:HBK84_10470 or kod:HBK84_01255 or kii:KocCE7_00710 or kod:HBK84_02795 or kim:G3T16_07190.
- (S)-3-Hydroxybutyryl-CoA ⇌ (R)-3-Hydroxybutanoyl-CoA in the cytosol. (S)-3-Hydroxybutanoyl-CoA 3-epimerase (EC 5.1.2.3), encoded by kim:G3T16_07190.
- NAD + (S)-3-Hydroxybutyryl-CoA ⇌ NADH + H+ + Acetoacetyl-CoA in the cytosol. Long-Chain-3-Hydroxyacyl-Coa Dehydrogenase (EC 1.1.1.211, 1.1.1.35), encoded by kim:G3T16_07190.
- 2 Acetyl-CoA ⇌ CoA + Acetoacetyl-CoA in the cytosol. Acetyl-Coa C-Acyltransferase, Putative / 3-Ketoacyl-Coa Thiolase, Putative (EC 2.3.1.9), encoded by kod:HBK84_08915 or kii:KocCE7_01050.
- Butyryl-CoA + FAD ⇌ Crotonyl-CoA + FADH2 in the cytosol. Butanoyl-CoA:oxygen 2-oxidoreductase (EC 1.3.3.6, 1.3.8.1, 1.3.99.-), encoded by kod:HBK84_08925 or kod:HBK84_11020 or cdo:CDOO_09020 or boz:DBV39_08730.
- FADH2 + (2E)-Dodecenoyl-CoA → Lauroyl-CoA + FAD in the cytosol. Lauroyl-CoA:(acceptor) 2,3-oxidoreductase (EC 1.3.3.6, 1.3.99.-, 1.3.99.13), encoded by kod:HBK84_08925 or kod:HBK84_11020 or cdo:CDOO_09020 or boz:DBV39_08730.
- FADH2 + (2E)-Octenoyl-CoA → Octanoyl-CoA + FAD in the cytosol. Octanoyl-CoA:oxygen 2-oxidoreductase (EC 1.3.3.6, 1.3.99.-, 1.3.99.13), encoded by kod:HBK84_08925 or kod:HBK84_11020 or cdo:CDOO_09020 or boz:DBV39_08730.
- FADH2 + (2E)-Decenoyl-CoA → Decanoyl-CoA + FAD in the cytosol. Decanoyl-CoA:(acceptor) 2,3-oxidoreductase (EC 1.3.3.6, 1.3.99.-, 1.3.99.13), encoded by kod:HBK84_08925 or kod:HBK84_11020 or cdo:CDOO_09020 or boz:DBV39_08730.
- cis,cis-3,6-Dodecadienoyl-CoA ⇌ trans,cis-Lauro-2,6-dienoyl-CoA in the cytosol. cis,cis-3,6-Dodecadienoyl-CoA delta3-cis-delta2-trans-isomerase (EC 5.3.3.8), encoded by kim:G3T16_07190.

Genes: sld:T261_0279, bme:BMEII0141, hal:VNG_2617G, mdx:BTO20_12475, msm:MSMEG_6616, paus:NCTC13651_01146, ncl:C5F47_08205, kod:HBK84_01455, kod:HBK84_06505, lft:FG051_08250, kii:KocCE7_00315, krs:EQG70_00335, kii:KocCE7_08935, kii:KocCE7_02560, krh:KRH_20950, dex:HWD60_13890, kod:HBK84_10470, kod:HBK84_01255, kii:KocCE7_00710, kod:HBK84_02795, kim:G3T16_07190, kod:HBK84_08925, kod:HBK84_11020, cdo:CDOO_09020, boz:DBV39_08730, kod:HBK84_08915, kii:KocCE7_01050

Subsystem: Fatty Acid Degradation